Organism: Billgrantia pellis. Proteins placed by automatic annotation (unreviewed entries).

Sub-pathway: isocitrate from oxaloacetate
Step 1 of 2: citrate synthase (unknown stereospecificity) (EC 2.3.3.16); citrate (Si)-synthase (EC 2.3.3.1). Genes: gltA (F0A17_13950, A0A7V7FY35)
  oxaloacetate + acetyl-CoA + H2O = citrate + CoA + H(+) [RHEA:16845]
Step 1 of 2: citrate synthase (unknown stereospecificity) (EC 2.3.3.16); citrate (Si)-synthase (EC 2.3.3.1); 2-methylcitrate synthase (EC 2.3.3.5). Genes: prpC (F0A17_05920, A0A7V7KGN0)
  oxaloacetate + acetyl-CoA + H2O = citrate + CoA + H(+) [RHEA:16845]
  propanoyl-CoA + oxaloacetate + H2O = (2S,3S)-2-methylcitrate + CoA + H(+) [RHEA:23780]
Step 2 of 2: aconitate hydratase (EC 4.2.1.3). Genes: acnA (F0A17_12760, A0A7V7KHI2)
  citrate = D-threo-isocitrate [RHEA:10336]
Step 2 of 2: aconitate hydratase (EC 4.2.1.3); 2-methylisocitrate dehydratase (EC 4.2.1.99). Genes: acnB (F0A17_04665, A0A7V7KJ33)
  citrate = D-threo-isocitrate [RHEA:10336]
  (2S,3R)-3-hydroxybutane-1,2,3-tricarboxylate = 2-methyl-cis-aconitate + H2O [RHEA:17941]

Sub-pathway: succinate from succinyl-CoA (ligase route)
Step 1 of 1: succinate--CoA ligase (ADP-forming) (EC 6.2.1.5); succinate--CoA ligase (GDP-forming) (EC 6.2.1.4). Genes: sucC (F0A17_13990, A0A7V7FZF4), sucD (F0A17_13995, A0A7V7G1G4)
  succinate + ATP + CoA = succinyl-CoA + ADP + phosphate [RHEA:17661]
  GTP + succinate + CoA = succinyl-CoA + GDP + phosphate [RHEA:22120]

Sub-pathway: fumarate from succinate (eukaryal route)
Step 1 of 1: succinate dehydrogenase (EC 1.3.5.1). Genes: F0A17_13965 (A0A7V7KFL4)
  a quinone + succinate = fumarate + a quinol [RHEA:40523]

Sub-pathway: (S)-malate from fumarate
Step 1 of 1: fumarate hydratase (EC 4.2.1.2). Genes: fumC (F0A17_04910, A0A7V7KJC5)
  (S)-malate = fumarate + H2O [RHEA:12460]

Not placed at a step:
Other members. Genes: F0A17_14620 (A0A7V7FY67), sdhD (F0A17_13960, A0A7V7FYG2), F0A17_06645 (A0A7V7KGA4)

Pathway: tricarboxylic acid cycle (carbohydrate metabolism) in Billgrantia pellis.
